EMBL GEMs Methylomicrobium agile ATCC 35068: Nucleotide Salvage Pathway
Organism: Methylomicrobium agile ATCC 35068
82 reactions and 52 genes.
The model file names no subsystems; reactions are grouped by the subsystem or pathway that their identifiers have in BiGG, VMH, KEGG or MetaCyc, so a group may be only a fragment of its pathway.

1. Adenylate kinase (ADK1), EC 2.7.4.3
   AMP + ATP ⇌ 2 ADP  (cytosol)
   Genes: WP_005372926.1

2. Adenylate cyclase (ADNCYC), EC 4.6.1.1
   ATP → CAMP + Diphosphate  (cytosol)
   Genes: WP_031429470.1 or WP_051911556.1

3. 3',5'-cyclic-nucleotide phosphodiesterase (PDE1), EC 3.1.4.53
   CAMP + H2O → AMP + H+  (cytosol)
   Genes: WP_005374452.1

4. Ap4A synthetase (AP4AS), EC 2.7.7
   2 ATP + H+ → P1,P4-Bis(5'-adenosyl) tetraphosphate + Diphosphate  (cytosol)
   Genes: WP_005369114.1

5. Ap4A hydrolase (AP4AH), EC 3.6.1.41
   P1,P4-Bis(5'-adenosyl) tetraphosphate + H2O → 2 ADP + 2 H+  (cytosol)
   Genes: WP_005373390.1

6. ATP amine hydrolysis (spontaneous) (ATPHs), EC 3.5.4.18
   ATP + H+ + H2O → ITP + Ammonium  (cytosol)
   Genes: none (spontaneous)

7. Nucleoside-triphosphatase (ITP) (NTP10), EC 3.6.1.5
   H2O + ITP → H+ + IDP + Phosphate  (cytosol)
   Genes: WP_005371906.1

8. Nucleoside triphosphate pyrophosphorylase (itp) (NTPP9), EC 3.6.1.8
   H2O + ITP → H+ + IMP + Diphosphate  (cytosol)
   Genes: WP_005374578.1

9. 5'-nucleotidase (IMP) (NTD11), EC 3.1.3.5
   H2O + IMP → Inosine + Phosphate  (cytosol)
   Genes: WP_005372934.1

10. Insosine kinase (INSK), EC 2.7.1.73
   ATP + Inosine → ADP + H+ + IMP  (cytosol)

11. Cytosine deaminase (CSND), EC 3.5.4.1
   Cytosine + H+ + H2O → Ammonium + Uracil  (cytosol)
   Genes: WP_031430461.1 or WP_031430817.1

12. Deoxyuridine phosphorylase (DURIPP), EC 2.4.2.4
   Deoxyuridine + Phosphate ⇌ 2-Deoxy-D-ribose 1-phosphate + Uracil  (cytosol)
   Genes: WP_005372056.1

13. Purine-nucleoside phosphorylase (Deoxyguanosine) (PUNP4), EC 2.4.2.4
   Deoxyguanosine + Phosphate ⇌ 2-Deoxy-D-ribose 1-phosphate + Guanine  (cytosol)

14. Purine-nucleoside phosphorylase (Deoxyinosine) (PUNP6), EC 2.4.2.4
   Deoxyinosine + Phosphate ⇌ 2-Deoxy-D-ribose 1-phosphate + Hypoxanthine  (cytosol)

15. Thymidine phosphorylase (TMDPP), EC 2.4.2.4
   Phosphate + Thymidine ⇌ 2-Deoxy-D-ribose 1-phosphate + Thymine  (cytosol)
   Genes: WP_005372056.1

16. Hypoxanthine phosphoribosyltransferase (Hypoxanthine) (HXPRT), EC 2.4.2.8
   Hypoxanthine + 5-Phospho-alpha-D-ribose 1-diphosphate → IMP + Diphosphate  (cytosol)
   Genes: WP_005368436.1 or WP_005371190.1

17. Guanine deaminase (GUAD), EC 3.5.4.3
   Guanine + H+ + H2O → Ammonium + Xanthine  (cytosol)
   Genes: WP_005369915.1 or WP_031430873.1

18. Purine-nucleoside phosphorylase (Xanthosine) (PUNP7), EC 2.4.2.1
   Phosphate + Xanthosine ⇌ Alpha-D-Ribose 1-phosphate + Xanthine  (cytosol)

19. Purine-nucleoside phosphorylase (Adenosine) (PUNP1), EC 2.4.2.1
   Adenosine + Phosphate ⇌ Adenine + Alpha-D-Ribose 1-phosphate  (cytosol)
   Genes: WP_005373206.1

20. Adenine phosphoribosyltransferase (ADPT), EC 2.4.2.8
   Adenine + 5-Phospho-alpha-D-ribose 1-diphosphate → AMP + Diphosphate  (cytosol)
   Genes: WP_005373195.1

21. Pyrimidine-nucleoside phosphorylase (uracil) (PYNP2r), EC 2.4.2.3
   Phosphate + Uridine ⇌ Alpha-D-Ribose 1-phosphate + Uracil  (cytosol)

22. Uracil phosphoribosyltransferase (UPPRT), EC 2.4.2.9
   5-Phospho-alpha-D-ribose 1-diphosphate + Uracil → Diphosphate + UMP  (cytosol)
   Genes: WP_005370550.1

23. 5'-nucleotidase (UMP) (NTD2), EC 3.1.3.5
   H2O + UMP → Phosphate + Uridine  (cytosol)
   Genes: WP_005372934.1

24. UMP kinase (UMPK), EC 2.7.4.4
   ATP + UMP ⇌ ADP + UDP  (cytosol)
   Genes: WP_005372567.1 or WP_005373122.1 or WP_031430598.1

25. Xanthine phosphoribosyltransferase (XPPT), EC 2.4.2.8
   5-Phospho-alpha-D-ribose 1-diphosphate + Xanthine → Diphosphate + Xanthosine 5'-phosphate  (cytosol)
   Genes: WP_005368436.1

26. 5'-nucleotidase (XMP) (NTD10), EC 3.1.3.5
   H2O + Xanthosine 5'-phosphate → Phosphate + Xanthosine  (cytosol)
   Genes: WP_005372934.1

27. Guanine phosphoribosyltransferase (GUAPRT), EC 2.4.2.8
   Guanine + 5-Phospho-alpha-D-ribose 1-diphosphate → GMP + Diphosphate  (cytosol)
   Genes: WP_005368436.1 or WP_005371190.1 or WP_005373195.1

28. Guanylate kinase (GMP:ATP) (GK1), EC 2.7.4.8
   ATP + GMP ⇌ ADP + GDP  (cytosol)

29. 5'-nucleotidase (GMP) (NTD9), EC 3.1.3.5
   GMP + H2O → Guanosine + Phosphate  (cytosol)
   Genes: WP_005372934.1

30. Guanosine kinase (GSNK), EC 2.7.1.73
   ATP + Guanosine → ADP + GMP + H+  (cytosol)

31. Cytidylate kinase (CMP) (CYTK1), EC 2.7.4.25
   ATP + CMP ⇌ ADP + CDP  (cytosol)
   Genes: WP_005373122.1 or WP_031430598.1

32. Nucleoside-diphosphate kinase (ATP:CDP) (NDPK3), EC 2.7.4.6
   ATP + CDP ⇌ ADP + CTP  (cytosol)
   Genes: WP_005371757.1

33. Nucleoside-triphosphatase (CTP) (NTP5), EC 3.6.1.5
   CTP + H2O → CDP + H+ + Phosphate  (cytosol)
   Genes: WP_005371906.1

34. Ribonucleoside-diphosphate reductase (CDP) (RNDR3), EC 1.17.4.1
   CDP + Reduced thioredoxin → DCDP + H2O + Oxidized thioredoxin  (cytosol)
   Genes: WP_005368594.1 or WP_031431691.1 or (WP_031429731.1 and WP_031429733.1)

35. Cytidylate kinase (dCMP) (CYTK2), EC 2.7.4.25
   ATP + DCMP ⇌ ADP + DCDP  (cytosol)
   Genes: WP_005373122.1 or WP_031430598.1

36. Nucleoside-diphosphate kinase (ATP:dCDP) (NDPK7), EC 2.7.4.6
   ATP + DCDP ⇌ ADP + DCTP  (cytosol)
   Genes: WP_005371757.1

37. DCTP deaminase (DCTPD), EC 3.5.4.13
   DCTP + H+ + H2O → DUTP + Ammonium  (cytosol)
   Genes: WP_005374477.1

38. DUTP diphosphatase (DUTPDP), EC 3.6.1.23
   DUTP + H2O → DUMP + H+ + Diphosphate  (cytosol)
   Genes: WP_005370843.1

39. 5'-nucleotidase (dUMP) (NTD1), EC 3.1.3.89
   DUMP + H2O → Deoxyuridine + Phosphate  (cytosol)
   Genes: WP_005372934.1 or WP_005374496.1

40. Deoxyuridine kinase (ATP:Deoxyuridine) (DURIK1), EC 2.7.1.21
   ATP + Deoxyuridine → ADP + DUMP + H+  (cytosol)

41. Thymidylate synthase (TMDS), EC 2.1.1.45
   DUMP + 5,10-Methylenetetrahydrofolate → 7,8-Dihydrofolate + DTMP  (cytosol)
   Genes: WP_005369279.1

42. DTMP kinase (DTMPK), EC 2.7.4.9
   ATP + DTMP ⇌ ADP + DTDP  (cytosol)
   Genes: WP_084675367.1

43. Nucleoside-diphosphate kinase (ATP:dTDP) (NDPK4), EC 2.7.4.6
   ATP + DTDP ⇌ ADP + DTTP  (cytosol)
   Genes: WP_005371757.1

44. Nucleoside triphosphate pyrophosphorylase (dttp) (NTPP7), EC 3.6.1.19
   DTTP + H2O → DTMP + H+ + Diphosphate  (cytosol)
   Genes: WP_005370282.1

45. 5'-nucleotidase (dTMP) (NTD5), EC 3.1.3.89
   DTMP + H2O → Phosphate + Thymidine  (cytosol)
   Genes: WP_005372934.1 or WP_005374496.1

46. Uridylate kinase (dUMP) (URIDK2r), EC 2.7.4.9
   ATP + DUMP ⇌ ADP + DUDP  (cytosol)
   Genes: WP_005372567.1

47. Nucleoside-diphosphate kinase (ATP:dUDP) (NDPK6), EC 2.7.4.6
   ATP + DUDP ⇌ ADP + DUTP  (cytosol)
   Genes: WP_005371757.1

48. Nucleoside triphosphate pyrophosphorylase (dctp) (NTPP3), EC 3.6.1.65
   DCTP + H2O → DCMP + H+ + Diphosphate  (cytosol)
   Genes: WP_005368516.1 or WP_005370282.1

49. 5'-nucleotidase (dCMP) (NTD3), EC 3.1.3.89
   DCMP + H2O → Deoxycytidine + Phosphate  (cytosol)
   Genes: WP_005372934.1 or WP_005374496.1

50. Nucleoside triphosphate pyrophosphorylase (ctp) (NTPP4), EC 3.6.1.8
   CTP + H2O → CMP + H+ + Diphosphate  (cytosol)
   Genes: WP_005368516.1 or WP_005370282.1

51. Ribonucleoside-triphosphate reductase (CTP) (flavodoxin) (RNTR3c2)
   CTP + 2 Flavodoxin reduced + 2 H+ → DCTP + 2 Flavodoxin semi oxidized + H2O  (cytosol)

52. Diguanylate cyclase (DGUNC)
   2 GTP → 2 Diphosphate + Cyclic diguanosine monophosphate  (cytosol)
   Genes: WP_005370273.1 or WP_005371472.1 or WP_005371474.1 or WP_005372836.1 or WP_005373501.1 or WP_005374300.1 or WP_031429709.1 or WP_031429721.1 or WP_031429935.1 or WP_051911523.1 or WP_051911527.1 or WP_084675374.1

53. GTP diphosphohydrolase (GTPH1), EC 3.6.1.5
   GTP + 2 H2O → GMP + 2 H+ + 2 Phosphate  (cytosol)
   Genes: WP_005371566.1

54. GTP amine hydrolysis (spontaneous) (GTPHs)
   GTP + H+ + H2O → Ammonium + XTP  (cytosol)
   Genes: none (spontaneous)

55. Nucleoside triphosphate pyrophosphorylase (xtp) (NTPP11), EC 3.6.1.66
   H2O + XTP → H+ + Diphosphate + Xanthosine 5'-phosphate  (cytosol)
   Genes: WP_005374578.1

56. Linear diguanylate phosphodiesterase (LDGUNPD)
   H2O + 5-Phosphoguanylyl(3->5)guanosine → 2 GMP + H+  (cytosol)

57. Nucleoside-diphosphate kinase (ATP:GDP) (NDPK1), EC 2.7.4.6
   ATP + GDP ⇌ ADP + GTP  (cytosol)
   Genes: WP_005371757.1

58. Nucleoside-diphosphate kinase (ATP:UDP) (NDPK2), EC 2.7.4.6
   ATP + UDP ⇌ ADP + UTP  (cytosol)
   Genes: WP_005371757.1

59. Nucleoside triphosphate pyrophosphorylase (utp) (NTPP8), EC 3.6.1.8
   H2O + UTP → H+ + Diphosphate + UMP  (cytosol)
   Genes: WP_005370282.1

60. Nicotinate-nucleotide adenylyltransferase (NNATr), EC 2.7.7.18
   ATP + H+ + Nicotinate D-ribonucleotide ⇌ Deamino-NAD+ + Diphosphate  (cytosol)
   Genes: WP_005372964.1

61. 5'-nucleotidase (CMP) (NTD4), EC 3.1.3.91
   CMP + H2O → Cytidine + Phosphate  (cytosol)
   Genes: WP_005372934.1

62. 5'-nucleotidase (AMP) (NTD7), EC 3.1.3.5
   AMP + H2O → Adenosine + Phosphate  (cytosol)
   Genes: WP_005372934.1

63. Adenosine deaminase (ADA), EC 3.5.4.4
   Adenosine + H+ + H2O → Inosine + Ammonium  (cytosol)
   Genes: WP_031431775.1

64. Adenosine kinase (ADNK1), EC 2.7.1.74
   Adenosine + ATP → ADP + AMP + H+  (cytosol)
   Genes: WP_005370283.1

65. Nucleoside-triphosphatase (GTP) (NTP3), EC 3.6.5.6
   GTP + H2O → GDP + H+ + Phosphate  (cytosol)
   Genes: WP_005371906.1

66. Nucleoside triphosphate pyrophosphorylase (gtp) (NTPP2), EC 3.6.1.8
   GTP + H2O → GMP + H+ + Diphosphate  (cytosol)
   Genes: WP_005370282.1 or WP_005372728.1

67. Nucleoside triphosphate pyrophosphorylase (atp) (NTPP6), EC 3.6.1.8
   ATP + H2O → AMP + H+ + Diphosphate  (cytosol)
   Genes: WP_005370282.1

68. Ribonucleoside-diphosphate reductase (ADP) (RNDR1), EC 1.17.4.1
   ADP + Reduced thioredoxin → DADP + H2O + Oxidized thioredoxin  (cytosol)
   Genes: WP_005368594.1 or WP_031431691.1 or (WP_031429731.1 and WP_031429733.1)

69. Deoxyadenylate kinase (DADK), EC 2.7.4.3
   ATP + DAMP ⇌ ADP + DADP  (cytosol)
   Genes: WP_005372926.1 or WP_031429824.1

70. Nucleoside-diphosphate kinase (ATP:dADP) (NDPK8), EC 2.7.4.6
   ATP + DADP ⇌ ADP + DATP  (cytosol)
   Genes: WP_005371757.1

71. DATP amine hydrolysis (spontaneous) (DATPHs)
   DATP + H+ + H2O → DITP + Ammonium  (cytosol)
   Genes: none (spontaneous)

72. Nucleoside triphosphate pyrophosphorylase (ditp) (NTPP10), EC 3.6.1.66
   DITP + H2O → DIMP + H+ + Diphosphate  (cytosol)
   Genes: WP_005374578.1

73. 5'-nucleotidase (dIMP) (NTD12)
   DIMP + H2O → Deoxyinosine + Phosphate  (cytosol)
   Genes: WP_005372934.1 or WP_005374496.1

74. Nucleoside triphosphate pyrophosphorylase (datp) (NTPP5), EC 3.6.1.19
   DATP + H2O → DAMP + H+ + Diphosphate  (cytosol)
   Genes: WP_005370282.1

75. 5'-nucleotidase (dAMP) (NTD6), EC 3.1.3.89
   DAMP + H2O → Deoxyadenosine + Phosphate  (cytosol)
   Genes: WP_005372934.1 or WP_005374496.1

76. Deoxyadenosine deaminase (DADA), EC 3.5.4.4
   Deoxyadenosine + H+ + H2O → Deoxyinosine + Ammonium  (cytosol)
   Genes: WP_031431775.1

77. Ribonucleoside-diphosphate reductase (GDP) (RNDR2), EC 1.17.4.1
   GDP + Reduced thioredoxin → DGDP + H2O + Oxidized thioredoxin  (cytosol)
   Genes: WP_005368594.1 or WP_031431691.1 or (WP_031429731.1 and WP_031429733.1)

78. Nucleoside-diphosphate kinase (ATP:dGDP) (NDPK5), EC 2.7.4.6
   ATP + DGDP ⇌ ADP + DGTP  (cytosol)
   Genes: WP_005371757.1

79. Nucleoside triphosphate pyrophosphorylase (dgtp) (NTPP1), EC 3.6.1.19
   DGTP + H2O → DGMP + H+ + Diphosphate  (cytosol)
   Genes: WP_005370282.1 or WP_005372728.1

80. 5'-nucleotidase (dGMP) (NTD8), EC 3.1.3.89
   DGMP + H2O → Deoxyguanosine + Phosphate  (cytosol)
   Genes: WP_005372934.1 or WP_005374496.1

81. Ribonucleoside-diphosphate reductase (UDP) (RNDR4), EC 1.17.4.1
   Reduced thioredoxin + UDP → DUDP + H2O + Oxidized thioredoxin  (cytosol)
   Genes: WP_005368594.1 or WP_031431691.1 or (WP_031429731.1 and WP_031429733.1)

82. Ribonucleoside-triphosphate reductase (ATP) (flavodoxin) (RNTR1c2)
   ATP + 2 Flavodoxin reduced + 2 H+ → DATP + 2 Flavodoxin semi oxidized + H2O  (cytosol)